Glycolysis in Croceimicrobium hydrocarbonivorans A20-9

Genome GCF_014524565.1 (Bacteroidota); 10 of 18 orthologous groups present.

- Pgi, Glucose-6-phosphate isomerase (COG0166; EC 5.3.1.9): H4K34_RS06260 (WP_210759968.1, 551 aa), H4K34_RS08795 (WP_210760451.1, 329 aa)
- PfkA, 6-phosphofructokinase, ATP- or PPi-dependent (COG0205; EC 2.7.1.11;EC 2.7.1.90): H4K34_RS07200 (WP_210760147.1, 327 aa)
- RbsK, 6-phosphofructokinase, ribokinase family (COG0524; EC 2.7.1.11): H4K34_RS08630 (WP_210760422.1, 307 aa), H4K34_RS10210 (WP_210757321.1, 293 aa)
- FbaB, Fructose bisphosphate aldolase, class IA (COG1830; EC 4.1.2.13): H4K34_RS03225 (WP_210759394.1, 358 aa)
- TpiA, Triosephosphate isomerase (COG0149; EC 5.3.1.1): H4K34_RS02460 (WP_210759252.1, 257 aa)
- GapA, Glyceraldehyde-3-phosphate dehydrogenase (COG0057; EC 1.2.1.12): H4K34_RS01250 (WP_210759025.1, 330 aa), H4K34_RS07205 (WP_210760148.1, 330 aa), H4K34_RS14685 (WP_210758145.1, 484 aa)
- Pgk, 3-phosphoglycerate kinase (COG0126; EC 2.7.2.3): H4K34_RS08400 (WP_210760376.1, 396 aa)
- GpmI, Phosphoglycerate mutase, BPG-independent (COG0696; EC 5.4.2.12): H4K34_RS03850 (WP_210759513.1, 505 aa)
- Eno, Enolase (COG0148; EC 4.2.1.11): H4K34_RS13390 (WP_210757895.1, 427 aa)
- PykF, Pyruvate kinase (COG0469; EC 2.7.1.40): H4K34_RS08430 (WP_210760382.1, 476 aa)
Not found in this genome: Glk (COG0837), Hxk (COG5026), OxdD (COG2140), Pfk2 (COG4809), Fba (COG0191), Fba1 (COG3588), GpmA (COG0588), ApgM (COG3635)
